Organism: Candidatus Cryosericum terrychapinii. Proteins placed by automatic annotation (unreviewed entries).

Other members. Genes: efp (SMC7_02800, A0A398D5D8)

Pathway: polypeptide chain elongation (protein biosynthesis) in Candidatus Cryosericum terrychapinii.
